MapMan bin: Protein modification > targeting peptide maturation > mitochondrion > preprotein processing peptidase (ICP55)
Species: Brassica oleracea
Database: MapMan bin assignment (PLAZA 5.0)
Identifier: 18.11.2.3
Parent bin: Protein modification > targeting peptide maturation > mitochondrion

Genes assigned to this bin (2):
- BolC1t00959H
- BolC8t48898H
